Organism: Koleobacter methoxysyntrophicus. Proteins placed by automatic annotation (unreviewed entries).

Member: UDP-glucose 4-epimerase (EC 5.1.3.2). Genes: galE (H0A61_01528, A0A8A0RNS5)
  UDP-alpha-D-glucose = UDP-alpha-D-galactose [RHEA:22168]

Pathway: galactose metabolism (carbohydrate metabolism) in Koleobacter methoxysyntrophicus.
